L-valine biosynthesis in Sinorhizobium medicae WSM419

Class: Amino-acid biosynthesis. Proteins placed by automatic annotation (unreviewed entries).

Sub-pathway: L-valine from pyruvate
Step 1 of 4: acetolactate synthase (EC 2.2.1.6). Genes: Smed_2007 (A6UB10), Smed_2008 (A6UB11)
  2 pyruvate + H(+) = (2S)-2-acetolactate + CO2 [RHEA:25249]
Step 4 of 4: branched-chain-amino-acid transaminase (EC 2.6.1.42). Genes: Smed_3425 (A6UF13)
  L-leucine + 2-oxoglutarate = 4-methyl-2-oxopentanoate + L-glutamate [RHEA:18321]
  L-isoleucine + 2-oxoglutarate = (S)-3-methyl-2-oxopentanoate + L-glutamate [RHEA:24801]
  L-valine + 2-oxoglutarate = 3-methyl-2-oxobutanoate + L-glutamate [RHEA:24813]
